Arginine and proline metabolism in Dysgonomonas gadei ATCC BAA 286
Subsystem of AGORA2 Dysgonomonas gadei ATCC BAA 286, a genome-scale metabolic model of Dysgonomonas gadei ATCC BAA 286, version 2.01. It holds 21 reactions and 19 genes.

1. 1-Pyrroline-4-hydroxy-2-carboxylate aminohydrolase (decyclizing), EC 3.5.4.22
   1-Pyrroline-4-hydroxy-2-carboxylate + H2O + H+ ⇌ 2,5-Dioxopentanoate + Ammonium  (cytosol)
   Genes: g.3127.peg.2512

2. 5-deoxyadenosine nuclosidase
   5-Deoxyadenosine + H2O → 5-deoxyribose + Adenine  (cytosol)

3. N-acetylornithine carbamoyltransferase, EC 2.1.3.9
   N(2)-acetyl-L-ornithine + Carbamoyl phosphate → N-Acetyl-L-citrulline + phosphate  (cytosol)
   Genes: 742766.3.peg.2921

4. acetylornithine transaminase, EC 2.6.1.11
   N(2)-acetyl-L-ornithine + 2-Oxoglutarate ⇌ 2-acetamido-5-oxopentanoate + L-glutamate  (cytosol)
   Genes: 742766.3.2118_7.peg

5. glutamate 5-kinase, EC 2.7.2.11
   ATP + L-glutamate → ADP + L-Glutamate 5-phosphate  (cytosol)
   Genes: 742766.3.2916.peg

6. Glutamate-5-semialdehyde dehydrogenase, reversible, EC 1.2.1.41
   L-Glutamate 5-phosphate + H+ + NADPH ⇌ L-Glutamate 5-semialdehyde + NADP+ + phosphate  (cytosol)
   Genes: 742766.3.2917.peg

7. ornithine transacetylase, EC 2.3.1.35
   N(2)-acetyl-L-ornithine + L-glutamate ⇌ N-acetyl-L-glutamate(2-) + Ornithine  (cytosol)
   Genes: 742766.3.2703_17.peg

8. acetylglutamate kinase, EC 2.7.2.8
   N-acetyl-L-glutamate(2-) + ATP → N-acetyl-L-gamma-glutamyl phosphate(3-) + ADP  (cytosol)
   Genes: 742766.3.peg.2857

9. putative succinylornthine synthesis (hypothetical reaction)
   Ornithine + Succinate → H2O + N2-Succinyl-L-ornithine  (cytosol)

10. arginine decarboxylase, EC 4.1.1.19
   L-arginine + H+ → agmatinium(2+) + CO2  (cytosol)
   Genes: g.3127.peg.1502

11. Agmantine deiminase, EC 3.5.3.12
   agmatinium(2+) + H2O → N-Carbamoylputrescine + Ammonium  (cytosol)
   Genes: g.3127.peg.1871

12. L-Erythro-4-Hydroxyglutamate:2-Oxoglutarate Aminotransferase, EC 2.6.1.1
   2-Oxoglutarate + erythro-4-hydroxy-L-glutamate(1-) → 4-hydroxy-2-oxoglutarate(2-) + L-glutamate  (cytosol)
   Genes: g.3127.peg.1438 or g.3127.peg.1218 or g.3127.peg.2003 or g.3127.peg.1092

13. 2-dehydro-3-deoxy-phosphogluconate aldolase, EC 4.1.2.14
   4-hydroxy-2-oxoglutarate(2-) ⇌ glyoxylate + Pyruvate  (cytosol)
   Genes: (g.3127.peg.3952 and g.3127.peg.3952) or g.3127.peg.3952

14. gamma-glutamyl-gamma aminobutyric acid dehydrogenase, EC 1.2.1.-
   gamma-glutamyl-gamma-butyraldehyde + H2O + NADP+ ⇌ gamma-glutamyl-gamma aminobutyric acid + 2 H+ + NADPH  (cytosol)
   Genes: g.3127.peg.2958

15. Gamma-glutamyl-gamma aminobutyric acid dehydrogenase, NAD, EC 1.2.1.-
   gamma-glutamyl-gamma-butyraldehyde + H2O + NAD+ ⇌ gamma-glutamyl-gamma aminobutyric acid + 2 H+ + NADH  (cytosol)
   Genes: g.3127.peg.2958

16. L-ProlineNADP+ 5-oxidoreductase, EC 1.5.1.2
   NADP+ + L-proline ⇌ 1-Pyrroline-5-carboxylate + 2 H+ + NADPH  (cytosol)
   Genes: 742766.3.peg.172

17. L-ProlineNAD+ 5-Oxidoreductase, EC 1.5.1.2, 1.5.99.8
   NAD+ + L-proline → 1-Pyrroline-5-carboxylate + 2 H+ + NADH  (cytosol)
   Genes: g.3127.peg.67

18. Proline Dehydrogenase, EC 1.5.-.-, 1.5.99.8
   FAD + L-proline → 1-Pyrroline-5-carboxylate + FADH2 + H+  (cytosol)
   Genes: g.3127.peg.1168

19. Proline dehydrogenase (trans-4-Hydroxy-L-proline), EC 1.5.99.8
   trans-4-hydroxy-L-proline + FAD ⇌ L-1-Pyrroline-3-hydroxy-5-carboxylate + FADH2 + H+  (cytosol)
   Genes: g.3127.peg.1168

20. N-succinyl-L-citrulline desuccinylase (spontaneous)
   H2O + N-succinyl-L-citrulline → L-citrulline + H+ + Succinate  (cytosol)

21. urease, EC 3.5.1.5
   H2O + 2 H+ + Urea → CO2 + 2 Ammonium  (cytosol)
   Genes: g.3127.peg.1956